UDP-alpha-D-glucuronate biosynthesis in Massilia eurypsychrophila

Class: Nucleotide-sugar biosynthesis. Proteins placed by automatic annotation (unreviewed entries).

Sub-pathway: UDP-alpha-D-glucuronate from UDP-alpha-D-glucose
Step 1 of 1: UDP-glucose 6-dehydrogenase (EC 1.1.1.22). Genes: CR105_25835 (A0A2G8T7U1)
  UDP-alpha-D-glucose + 2 NAD(+) + H2O = UDP-alpha-D-glucuronate + 2 NADH + 3 H(+) [RHEA:23596]
